L-arginine biosynthesis in Yersinia enterocolitica subsp. palearctica Y11

Class: Amino-acid biosynthesis. Proteins placed by automatic annotation (unreviewed entries).

Sub-pathway: L-ornithine from N(2)-acetyl-L-ornithine (linear)
Step 1 of 1: acetylornithine deacetylase (EC 3.5.1.16). Genes: argE (Y11_28101, A0A0H3NJV4)
  N(2)-acetyl-L-ornithine + H2O = L-ornithine + acetate [RHEA:15941]

Sub-pathway: N(2)-acetyl-L-ornithine from L-glutamate
Step 1 of 4: amino-acid N-acetyltransferase (EC 2.3.1.1). Genes: argA (Y11_40791, A0A0H3P0H6)
  L-glutamate + acetyl-CoA = N-acetyl-L-glutamate + CoA + H(+) [RHEA:24292]
Step 2 of 4: acetylglutamate kinase (EC 2.7.2.8). Genes: argB (Y11_28081, A0A0H3NJY5)
  N-acetyl-L-glutamate + ATP = N-acetyl-L-glutamyl 5-phosphate + ADP [RHEA:14629]
Step 3 of 4: N-acetyl-gamma-glutamyl-phosphate reductase (EC 1.2.1.38). Genes: argC (Y11_28091, A0A0H3NQH6)
  N-acetyl-L-glutamate 5-semialdehyde + phosphate + NADP(+) = N-acetyl-L-glutamyl 5-phosphate + NADPH + H(+) [RHEA:21588]

Sub-pathway: carbamoyl phosphate from bicarbonate
Step 1 of 1: carbamoyl-phosphate synthase (glutamine-hydrolyzing) (EC 6.3.5.5). Genes: carA (Y11_38521, A0A0H3NVR7)
  hydrogencarbonate + L-glutamine + 2 ATP + H2O = carbamoyl phosphate + L-glutamate + 2 ADP + phosphate + 2 H(+) [RHEA:18633]
  L-glutamine + H2O = L-glutamate + NH4(+) [RHEA:15889]
Step 1 of 1: carbamoyl-phosphate synthase (glutamine-hydrolyzing) (EC 6.3.5.5); carbamoyl-phosphate synthase (ammonia) (EC 6.3.4.16). Genes: carB (Y11_38531, A0A0H3P0M6)
  hydrogencarbonate + L-glutamine + 2 ATP + H2O = carbamoyl phosphate + L-glutamate + 2 ADP + phosphate + 2 H(+) [RHEA:18633]
  hydrogencarbonate + NH4(+) + 2 ATP = carbamoyl phosphate + 2 ADP + phosphate + 2 H(+) [RHEA:18029]

Sub-pathway: L-arginine from L-ornithine and carbamoyl phosphate
Step 2 of 3: argininosuccinate synthase (EC 6.3.4.5). Genes: argG (Y11_15581, A0A0H3NYV2)
  L-citrulline + L-aspartate + ATP = 2-(N(omega)-L-arginino)succinate + AMP + diphosphate + H(+) [RHEA:10932]
Step 3 of 3: argininosuccinate lyase (EC 4.3.2.1). Genes: argH (Y11_28061, A0A0H3NLX2)
  2-(N(omega)-L-arginino)succinate = fumarate + L-arginine [RHEA:24020]

Not placed at a step:
Other members. Genes: argR (Y11_36511, A0A0H3P0R6)
